# Phosphonate and phosphinate metabolism - Anneissia japonica (feather star)
KEGG pathway ajc00440
Organism: Anneissia japonica (feather star) (Eukaryotes > Animals > other Deuterostomes > Echinoderms)
Projected from a reference pathway through KEGG orthologs, so not all of it need apply to this organism.
Class: Metabolism > Metabolism of other amino acids

[Reactions]
  2-Aminoethylphosphonate => CMP-2-aminoethylphosphonate. CTP + 2-Aminoethylphosphonate <=> Diphosphate + CMP-2-aminoethylphosphonate (R04247, EC 2.7.7.14). Catalysed by ethanolamine-phosphate cytidylyltransferase: 117103726.
  CMP-2-aminoethylphosphonate => Diacylglyceryl-2-aminoethylphosphonate. CMP-2-aminoethylphosphonate + 1,2-Diacyl-sn-glycerol <=> CMP + Diacylglyceryl-2-aminoethylphosphonate (R04920, EC 2.7.8.1). Catalysed by ethanolaminephosphotransferase: 117122711; choline/ethanolamine phosphotransferase: 117107635.
  N-Trimethyl-2-aminoethylphosphonate => CMP-N-trimethyl-2-aminoethylphosphonate. CTP + N-Trimethyl-2-aminoethylphosphonate <=> Diphosphate + CMP-N-trimethyl-2-aminoethylphosphonate (R02590, EC 2.7.7.15). Catalysed by choline-phosphate cytidylyltransferase: 117119098.
  CMP-N-trimethyl-2-aminoethylphosphonate => Diacylglyceryl-N-trimethyl-2-aminoethylphosphonate. CMP-N-trimethyl-2-aminoethylphosphonate + 1,2-Diacyl-sn-glycerol <=> CMP + Diacylglyceryl-N-trimethyl-2-aminoethylphosphonate (R04922, EC 2.7.8.2). Catalysed by choline/ethanolamine phosphotransferase: 117107635.
